L-valine biosynthesis in Pseudomonas helleri

Class: Amino-acid biosynthesis. Proteins placed by automatic annotation (unreviewed entries).

Sub-pathway: L-valine from pyruvate
Step 1 of 4: acetolactate synthase (EC 2.2.1.6). Genes: ilvN (GHO30_24010, A0A0J6HXJ2), GHO30_24005 (A0A7X2CKC9)
  2 pyruvate + H(+) = (2S)-2-acetolactate + CO2 [RHEA:25249]
Step 2 of 4: ketol-acid reductoisomerase (NADP(+)) (EC 1.1.1.86); ketol-acid reductoisomerase [NAD(P)(+)] (EC 1.1.1.383). Genes: ilvC (GHO30_24015, A0A0J6HX91)
  (2R)-2,3-dihydroxy-3-methylbutanoate + NADP(+) = (2S)-2-acetolactate + NADPH + H(+) [RHEA:22068]
  (2R,3R)-2,3-dihydroxy-3-methylpentanoate + NADP(+) = (S)-2-ethyl-2-hydroxy-3-oxobutanoate + NADPH + H(+) [RHEA:13493]
Step 3 of 4: dihydroxy-acid dehydratase (EC 4.2.1.9). Genes: ilvD (GHO30_20065, A0A6A7ZCZ5)
  (2R,3R)-2,3-dihydroxy-3-methylpentanoate = (S)-3-methyl-2-oxopentanoate + H2O [RHEA:27694]
  (2R)-2,3-dihydroxy-3-methylbutanoate = 3-methyl-2-oxobutanoate + H2O [RHEA:24809]
Step 4 of 4: branched-chain-amino-acid transaminase (EC 2.6.1.42). Genes: GHO30_24245 (A0A6A7ZF55)
  L-leucine + 2-oxoglutarate = 4-methyl-2-oxopentanoate + L-glutamate [RHEA:18321]
  L-valine + 2-oxoglutarate = 3-methyl-2-oxobutanoate + L-glutamate [RHEA:24813]
  L-isoleucine + 2-oxoglutarate = (S)-3-methyl-2-oxopentanoate + L-glutamate [RHEA:24801]
